One subsystem of EMBL GEMs Skermanella aerolata KACC 11604 5416T 32, a genome-scale metabolic model of Skermanella aerolata KACC 11604 5416T 32: 12 reactions and 13 genes.
The model file names no subsystems; reactions are grouped by the subsystem or pathway that their identifiers have in BiGG, VMH, KEGG or MetaCyc, so a group may be only a fragment of its pathway.

1. Alkaline phosphatase  Dihydroneopterin, EC 3.1.3.1
   2-Amino-4-hydroxy-6-(erythro-1,2,3-trihydroxypropyl)dihydropteridine triphosphate + 3 H2O => Dihydroneopterin + 2 H+ + 3 Phosphate  (cytosol)
   Genes: WP_044436038.1 or WP_084721446.1

2. Glycolaldehyde dehydrogenase, EC 1.2.1.21
   Glycolaldehyde + H2O + NAD+ => Glycolate + 2 H+ + NADH  (cytosol)
   Genes: WP_044427550.1 or WP_044430726.1

3. 2-amino-4-hydroxy-6-hydroxymethyldihydropteridine diphosphokinase
   ATP + 2 Amino 4 hydroxy 6 hydroxymethyl 7 8 dihydropteridine => AMP + H+ + 2 Amino 4 hydroxy 6 hydroxymethyl 7 8 dihydropteridine diphosphate  (cytosol)
   Genes: WP_052830835.1

4. Dihydropteroate synthase, EC 2.5.1.15
   4-Aminobenzoate + 2 Amino 4 hydroxy 6 hydroxymethyl 7 8 dihydropteridine diphosphate => Dihydropteroate + Diphosphate  (cytosol)
   Genes: WP_044431152.1

5. Methylenetetrahydrofolate dehydrogenase (NADP), EC 1.5.1.5
   5,10-Methylenetetrahydrofolate + NADP+ <=> 5,10-Methenyltetrahydrofolate + NADPH  (cytosol)
   Genes: WP_044429063.1

6. Methenyltetrahydrofolate cyclohydrolase, EC 3.5.4.9
   H2O + 5,10-Methenyltetrahydrofolate <=> 10-Formyltetrahydrofolate + H+  (cytosol)
   Genes: WP_044429063.1

7. Formyltetrahydrofolate deformylase, EC 3.5.1.10
   10-Formyltetrahydrofolate + H2O => Formate + H+ + 5,6,7,8-Tetrahydrofolate  (cytosol)
   Genes: WP_044426422.1 or WP_044434940.1 or WP_084720593.1

8. Tetrahydrofolate aminomethyltransferase, EC 2.1.2.10
   H2O + 5,10-Methenyltetrahydrofolate => 5-Formyltetrahydrofolate + H+  (cytosol)
   Genes: WP_044436148.1

9. Aminomethyltransferase, EC 2.1.2.10
   5-Formyltetrahydrofolate + H+ => H2O + 5,10-Methenyltetrahydrofolate  (cytosol)
   Genes: WP_044432657.1

10. 5 formethyltetrahydrofolate cyclo ligase, EC 6.3.3.2
   5-Formyltetrahydrofolate + ATP => ADP + 5,10-Methenyltetrahydrofolate + Phosphate  (cytosol)
   Genes: WP_044432657.1

11. 5,10-methylenetetrahydrofolate reductase (NADH), EC 1.5.1.20
   2 H+ + 5,10-Methylenetetrahydrofolate + NADH => 5-Methyltetrahydrofolate + NAD+  (cytosol)
   Genes: WP_084720736.1

12. 5,10-methylenetetrahydrofolate reductase (NADH), EC 1.5.1.20
   H+ + 5,10-Methylenetetrahydrofolate + NADH => 5-Methyltetrahydrofolate + NAD+  (cytosol)
   Genes: WP_084720736.1

Genes: WP_044436038.1, WP_084721446.1, WP_044431152.1, WP_044432657.1, WP_044426422.1, WP_044434940.1, WP_084720593.1, WP_044427550.1, WP_044430726.1, WP_052830835.1, WP_044429063.1, WP_084720736.1, WP_044436148.1

Subsystem: Folate Metabolism